Pyrimidine metabolism in Citrobacter werkmanii
Subsystem of 67827.25 (emmamglass/ProbioticsAndWomensHealth), a genome-scale metabolic model of Citrobacter werkmanii. It holds 78 reactions and 76 genes.
The model file names no subsystems; reactions are grouped by the subsystem or pathway that their identifiers have in BiGG, VMH, KEGG or MetaCyc, so a group may be only a fragment of its pathway.
Identifiers like cfd:CFNIH1_03320 are KEGG genes, often of other species, which seem to stand in for this genome's matching genes.

1. 5-Methylcytosine aminohydrolase (rxn01025_c), EC 3.5.4.1
   5-Methylcytosine + H2O + H+ <=> Thymine + NH3  (cytosol)
   Genes: cfd:CFNIH1_03320 or hadh:FRZ61_25300

2. 5,6-Dihydrothymine:NAD+ oxidoreductase (rxn01027_c), EC 1.3.1.1
   Dihydrothymine + NAD <=> NADH + H+ + Thymine  (cytosol)
   Genes: cfd:CFNIH1_22025 or cie:AN232_13090

3. Thymidine:Phosphate Deoxy-Alpha-D-Ribosyltransferase (rxn01146_c), EC 2.4.2.2, 2.4.2.4
   Phosphate + Thymidine <=> deoxyribose-1-phosphate + Thymine  (cytosol)
   Genes: cie:AN232_00280 or cfd:CFNIH1_12020

4. deoxyuridine:orthophosphate 2-deoxy-D-ribosyltransferase (rxn01799_c), EC 2.4.2.1, 2.4.2.23, 2.4.2.3
   Deoxyuridine + Phosphate <=> Uracil + deoxyribose-1-phosphate  (cytosol)
   Genes: cie:AN232_20725 or sty:STY4921 or cie:AN232_00280 or cfq:C2U38_25440 or apv:Apar_0977 or cfd:CFNIH1_03960

5. 5,6-Dihydrouracil:NAD+ oxidoreductase (rxn00719_c), EC 1.3.1.1
   Hydrouracil + NAD <=> NADH + H+ + Uracil  (cytosol)
   Genes: cfd:CFNIH1_22025 or cie:AN232_13090

6. Uridine:Phosphate Alpha-D-Ribosyltransferase (rxn01366_c), EC 2.4.2.2, 2.4.2.3
   Phosphate + Uridine <=> Uracil + Ribose 1-phosphate  (cytosol)
   Genes: cfq:C2U38_25440 or cfd:CFNIH1_12020 or cfd:CFNIH1_03960

7. UMP diphosphorylase (rxn29942_c), EC 2.4.2.9
   Uracil + PRPP => PPi + H+ + UMP  (cytosol)
   Genes: cfd:CFNIH1_23850

8. Rxnqt-4150 (rxn31059_c), EC 3.1.3.5
   H2O + UMP => Phosphate + Uridine  (cytosol)
   Genes: cfd:CFNIH1_04660 or cfd:CFNIH1_09580 or nmk:CHR53_23625 or cfd:CFNIH1_12560 or cie:AN232_09615 or bih:BIP78_1623

9. Cytidine Deaminase (rxn33463_c), EC 3.5.4.5
   Cytidine + H2O + H+ <=> Uridine + NH3  (cytosol)
   Genes: dau:Daud_2046 or cfd:CFNIH1_22005

10. ITP:uridine 5'-phosphotransferase (rxn00715_c), EC 2.7.1.48
   ITP + Uridine <=> H+ + IDP + UMP  (cytosol)
   Genes: ial:IALB_0134 or cfd:CFNIH1_21570

11. ITP:cytidine 5'-phosphotransferase (rxn00707_c), EC 2.7.1.48
   ITP + Cytidine <=> CMP + H+ + IDP  (cytosol)
   Genes: ial:IALB_0134 or cfd:CFNIH1_21570

12. Ump Kinase (rxn32095_c), EC 2.7.4.14, 2.7.4.22, 2.7.4.4
   ATP + H+ + UMP <=> ADP + UDP  (cytosol)
   Genes: cfd:CFNIH1_14575 or cfd:CFNIH1_10535

13. dUTP:uridine 5'-phosphotransferase (rxn01679_c), EC 2.7.1.48
   Uridine + dUTP <=> H+ + UMP + dUDP  (cytosol)
   Genes: ial:IALB_0134 or cfd:CFNIH1_21570

14. dGTP:uridine 5'-phosphotransferase (rxn01370_c), EC 2.7.1.48
   dGTP + Uridine <=> H+ + UMP + dGDP  (cytosol)
   Genes: ial:IALB_0134 or cfd:CFNIH1_21570

15. GTP:uridine 5'-phosphotransferase (rxn38833_c), EC 2.7.1.48
   GTP + Uridine <=> GDP + H+ + UMP  (cytosol)
   Genes: ial:IALB_0134 or cfd:CFNIH1_21570

16. UTP:uridine 5'-phosphotransferase (rxn00712_c), EC 2.7.1.48
   UTP + Uridine <=> UDP + H+ + UMP  (cytosol)
   Genes: ial:IALB_0134 or cfd:CFNIH1_21570

17. dCTP:uridine 5'-phosphotransferase (rxn01674_c), EC 2.7.1.48
   Uridine + dCTP <=> H+ + UMP + dCDP  (cytosol)
   Genes: ial:IALB_0134 or cfd:CFNIH1_21570

18. dTTP:uridine 5'-phosphotransferase (rxn01516_c), EC 2.7.1.48
   Uridine + TTP <=> H+ + UMP + dTDP  (cytosol)
   Genes: ial:IALB_0134 or cfd:CFNIH1_21570

19. ATP:uridine 5'-phosphotransferase (rxn38831_c), EC 2.7.1.48
   ATP + Uridine <=> ADP + H+ + UMP  (cytosol)
   Genes: ial:IALB_0134 or cfd:CFNIH1_21570

20. dATP:uridine 5'-phosphotransferase (rxn01129_c), EC 2.7.1.48
   dATP + Uridine <=> H+ + UMP + dADP  (cytosol)
   Genes: ial:IALB_0134 or cfd:CFNIH1_21570

21. dATP:cytidine 5'-phosphotransferase (rxn01128_c), EC 2.7.1.48
   dATP + Cytidine <=> CMP + H+ + dADP  (cytosol)
   Genes: ial:IALB_0134 or cfd:CFNIH1_21570

22. Dtdp Phosphotransferase (rxn32898_c), EC 2.7.4.6
   dTDP + ATP <=> TTP + ADP  (cytosol)
   Genes: cfd:CFNIH1_23965

23. dTTP:cytidine 5'-phosphotransferase (rxn01515_c), EC 2.7.1.48
   TTP + Cytidine <=> CMP + H+ + dTDP  (cytosol)
   Genes: ial:IALB_0134 or cfd:CFNIH1_21570

24. Thymidylate Kinase (rxn33672_c), EC 2.7.4.12, 2.7.4.13, 2.7.4.9
   ATP + H+ + dTMP <=> ADP + dTDP  (cytosol)
   Genes: cfd:CFNIH1_15495

25. 2'-Deoxycytidine diphosphate:oxidized-thioredoxin 2'-oxidoreductase (rxn30430_c), EC 1.17.4.1
   CDP + trdrd <=> dCDP + H2O + trdox  (cytosol)
   Genes: mkr:MKOR_38700 or cfd:CFNIH1_00390 or cie:AN232_12600 or jpo:G7058_09485 or cie:AN232_10090 or cfd:CFNIH1_22765

26. Dcdp Phosphotransferase (rxn32308_c), EC 2.7.4.6
   ATP + dCDP <=> dCTP + ADP  (cytosol)
   Genes: cfd:CFNIH1_23965

27. Dctp Deaminase (rxn32567_c), EC 3.5.4.13
   H2O + H+ + dCTP <=> NH3 + dUTP  (cytosol)
   Genes: cfd:CFNIH1_21565

28. Dutp Pyrophosphatase (rxn32257_c), EC 3.6.1.19, 3.6.1.23
   dUTP + H2O => dUMP + PPi + 2 H+  (cytosol)
   Genes: gct:GC56T3_0826 or cko:CKO_05097 or cfd:CFNIH1_01745

29. ATP:deoxyuridine 5'-phosphotransferase (rxn01518_c), EC 2.7.1.21
   ATP + Deoxyuridine <=> ADP + H+ + dUMP  (cytosol)
   Genes: cfd:CFNIH1_19380

30. 5'-Nucleotidase (Dump) (rxn29956_c), EC 3.1.3.5
   H2O + dUMP => Phosphate + Deoxyuridine  (cytosol)
   Genes: cfd:CFNIH1_04660 or cie:AN232_12360 or cfd:CFNIH1_09580 or nmk:CHR53_23625 or cfd:CFNIH1_12560 or cie:AN232_09615 or bih:BIP78_1623

31. Deoxycytidine aminohydrolase (rxn01800_c), EC 3.5.4.14, 3.5.4.5
   Deoxycytidine + H2O + H+ <=> NH3 + Deoxyuridine  (cytosol)
   Genes: dau:Daud_2046 or cfd:CFNIH1_22005

32. ATP:dUMP phosphotransferase (rxn30447_c), EC 2.7.4.4, 2.7.4.9
   ATP + H+ + dUMP <=> ADP + dUDP  (cytosol)
   Genes: cfd:CFNIH1_15495

33. 2'-Deoxyuridine 5'-diphosphate:oxidized-thioredoxin (rxn30431_c), EC 1.17.4.1
   UDP + trdrd <=> H2O + dUDP + trdox  (cytosol)
   Genes: mkr:MKOR_38700 or cfd:CFNIH1_00390 or cie:AN232_12600 or jpo:G7058_09485 or cie:AN232_10090 or cfd:CFNIH1_22765

34. Dudp Phosphotransferase (rxn33340_c), EC 2.7.4.6
   ATP + dUDP <=> ADP + dUTP  (cytosol)
   Genes: cfd:CFNIH1_23965

35. dUTP:cytidine 5'-phosphotransferase (rxn01706_c), EC 2.7.1.48
   dUTP + Cytidine <=> CMP + H+ + dUDP  (cytosol)
   Genes: ial:IALB_0134 or cfd:CFNIH1_21570

36. Thioredoxin Reductase (Nadph) (rxn32758_c), EC 1.6.4.5, 1.8.1.9
   NADPH + H+ + trdox <=> NADP + trdrd  (cytosol)
   Genes: git:C6V83_10585 or ssan:NX02_08950 or elm:ELI_0642 or chy:CHY_0560 or tac:Ta0984 or sali:L593_11230 or cfd:CFNIH1_14480 or hdl:HALDL1_09755 or mche:BB28_13670

37. 5,10-Methylenetetrahydrofolate:dUMP C-methyltransferase (rxn32556_c), EC 2.1.1.45
   5-10-Methylenetetrahydrofolate + dUMP => dTMP + Dihydrofolate  (cytosol)
   Genes: cfd:CFNIH1_01095

38. ATP:thymidine 5'-phosphotransferase (rxn01143_c), EC 2.7.1.21
   Thymidine + ATP <=> dTMP + ADP + H+  (cytosol)
   Genes: cfd:CFNIH1_19380

39. 5'-nucleotidase (dTMP) (rxn29955_c), EC 3.1.3.35, 3.1.3.5
   H2O + dTMP => Phosphate + Thymidine  (cytosol)
   Genes: cfd:CFNIH1_04660 or cie:AN232_12360 or cfd:CFNIH1_09580 or nmk:CHR53_23625 or cfd:CFNIH1_12560 or cie:AN232_09615 or bih:BIP78_1623

40. dCTP:cytidine 5'-phosphotransferase (rxn01705_c), EC 2.7.1.48
   dCTP + Cytidine <=> CMP + H+ + dCDP  (cytosol)
   Genes: ial:IALB_0134 or cfd:CFNIH1_21570

41. Cytidylate Kinase (rxn28376_c), EC 2.7.4.14, 2.7.4.25
   ATP + H+ + dCMP <=> ADP + dCDP  (cytosol)
   Genes: cfd:CFNIH1_14575

42. dGTP:cytidine 5'-phosphotransferase (rxn01510_c), EC 2.7.1.48
   dGTP + Cytidine <=> CMP + H+ + dGDP  (cytosol)
   Genes: ial:IALB_0134 or cfd:CFNIH1_21570

43. 5-ribosyluracil 5-phosphate synthetase (rxn30752_c), EC 3.2.-.-, 4.2.1.70
   Uracil + ribose-5-phosphate <=> H2O + Pseudouridine 5'-phosphate  (cytosol)
   Genes: cfd:CFNIH1_22100

44. ATP:pseudouridine 5'-phosphotransferase (rxn02375_c), EC 2.7.1.83
   Pseudouridine + ATP <=> Pseudouridine 5'-phosphate + ADP + H+  (cytosol)
   Genes: cie:AN232_13015 or cfd:CFNIH1_22105

45. Cytidine:orthophosphate alpha-D-ribosyltransferase (rxn01648_c), EC 2.4.2.2
   Cytosine + Ribose 1-phosphate => Phosphate + Cytidine  (cytosol)
   Genes: cfd:CFNIH1_12020

46. UTP:cytidine 5'-phosphotransferase (rxn00368_c), EC 2.7.1.48
   UTP + Cytidine <=> UDP + CMP + H+  (cytosol)
   Genes: ial:IALB_0134 or cfd:CFNIH1_21570

47. ATP:cytidine 5'-phosphotransferase (rxn00365_c), EC 2.7.1.-, 2.7.1.213, 2.7.1.48
   ATP + Cytidine <=> ADP + CMP + H+  (cytosol)
   Genes: ial:IALB_0134 or cfd:CFNIH1_21570

48. GTP:cytidine 5'-phosphotransferase (rxn00369_c), EC 2.7.1.-, 2.7.1.48
   GTP + Cytidine <=> GDP + CMP + H+  (cytosol)
   Genes: ial:IALB_0134 or cfd:CFNIH1_21570

49. CARBPSYN-RXN (rxn38060_c), EC 6.3.5.5
   L-Glutamine + H2CO3 + H2O + 2 ATP => L-Glutamate + Carbamoylphosphate + 2 ADP + Phosphate + 2 H+  (cytosol)
   Genes: cie:AN232_25200 or cfd:CFNIH1_09870 or haxi:HAALTHF_04080n or cfd:CFNIH1_09875

50. ASPCARBTRANS-RXN (rxn35448_c), EC 2.1.3.2
   L-Aspartate + Carbamoylphosphate => N-Carbamoyl-L-aspartate + Phosphate + H+  (cytosol)
   Genes: cfd:CFNIH1_09000 or cyo:CD187_21210 or smag:AN936_04810

51. Dihydroorotase (rxn35449_c), EC 3.5.2.3
   H+ + N-Carbamoyl-L-aspartate <=> H2O + S-Dihydroorotate  (cytosol)
   Genes: cfd:CFNIH1_08835 or cfd:CFNIH1_15315

52. (S)-Dihydroorotate:Nad+ Oxidoreductase (rxn01361_c), EC 1.3.1.14, 1.3.3.2
   S-Dihydroorotate + NAD <=> Orotate + NADH + H+  (cytosol)
   Genes: thr:TRQ7_03185 or pbq:C3V37_00650

53. OPRT (rxn38243_c), EC 2.4.2.10
   Orotidylic acid + PPi + H+ <=> PRPP + Orotate  (cytosol)
   Genes: cif:AL515_00730

54. (S)-dihydroorotate:quinone oxidoreductase (rxn31423_c), EC 1.3.5.2
   S-Dihydroorotate + Chinone <=> Orotate + Quinol  (cytosol)
   Genes: cfd:CFNIH1_14760

55. Udpglucose Pyrophosphohydrolase (rxn29978_c), EC 3.6.1.45, 3.6.1.8, 3.6.1.9
   UDP-glucose + H2O => Glucose-1-phosphate + 2 H+ + UMP  (cytosol)
   Genes: cfd:CFNIH1_00845

56. ATP:UDP phosphotransferase (rxn33550_c), EC 2.7.4.6
   ATP + UDP <=> ADP + UTP  (cytosol)
   Genes: cfd:CFNIH1_23965

57. Uridine triphosphate pyrophosphohydrolase (rxn00463_c), EC 3.6.1.19, 3.6.1.8
   UTP + H2O => PPi + 2 H+ + UMP  (cytosol)
   Genes: cfd:CFNIH1_00845

58. CTP synthase (rxn33242_c), EC 6.3.4.2
   H2O + ATP + L-Glutamine + UTP => ADP + Phosphate + L-Glutamate + CTP + 2 H+  (cytosol)
   Genes: dda:Dd703_3700 or hhm:BN341_18130 or cfd:CFNIH1_00840

59. Ctp Diphosphohydrolase (Diphosphate-Forming) (rxn00367_c), EC 3.6.1.-, 3.6.1.65, 3.6.1.8
   CTP + H2O => PPi + CMP + 2 H+  (cytosol)
   Genes: cfd:CFNIH1_00845

60. ATP:CDP phosphotransferase (rxn32981_c), EC 2.7.4.6
   ATP + CDP <=> ADP + CTP  (cytosol)
   Genes: cfd:CFNIH1_23965

61. CTP aminohydrolase (rxn00407_c), EC 3.5.4.13
   H2O + CTP + H+ <=> NH3 + UTP  (cytosol)
   Genes: cfd:CFNIH1_21565

62. Utp:Ammonia Ligase (Adp-Forming) (rxn32058_c), EC 6.3.4.2
   ATP + NH3 + UTP => ADP + Phosphate + CTP + 2 H+  (cytosol)
   Genes: dda:Dd703_3700 or hhm:BN341_18130 or cfd:CFNIH1_00840

63. Atp:2'-Deoxy-5-Hydroxymethylcytidine-5'-Diphosphate Phosphotransferase (rxn00107_c), EC 2.7.4.6
   2'-Deoxy-5-hydroxymethylcytidine-5'-diphosphate + ATP <=> 2'-Deoxy-5-hydroxymethylcytidine-5'-triphosphate + ADP  (cytosol)
   Genes: cfd:CFNIH1_23965

64. 5'-Nucleotidase (Dcmp) (rxn29952_c), EC 3.1.3.-, 3.1.3.5
   dCMP + H2O => Phosphate + Deoxycytidine  (cytosol)
   Genes: cfd:CFNIH1_04660 or cie:AN232_12360 or cfd:CFNIH1_09580 or nmk:CHR53_23625 or cfd:CFNIH1_12560 or cie:AN232_09615 or bih:BIP78_1623

65. Cytidine-5'-Monophosphate Phosphohydrolase (rxn32982_c), EC 3.1.3.5, 3.1.3.91
   H2O + CMP => Phosphate + Cytidine  (cytosol)
   Genes: cfd:CFNIH1_04660 or cfd:CFNIH1_09580 or nmk:CHR53_23625 or cfd:CFNIH1_12560 or cie:AN232_09615 or bih:BIP78_1623

66. 3-Hydroxypropionate:Nadp+ Oxidoreductase (rxn16149_c), EC 1.1.1.-, 1.1.1.298
   Hydracrylic acid + NADP <=> 3-Oxopropanoate + NADPH + H+  (cytosol)
   Genes: cfd:CFNIH1_17625

67. Beta-ureidopropionase (rxn33392_c), EC 3.5.1.6
   3-Ureidopropanoate + H2O + 2 H+ => CO2 + NH3 + beta-Alanine  (cytosol)
   Genes: cfd:CFNIH1_18570 or rbn:RBXJA2T_00395

68. 3-Ureidoisobutyrate amidohydrolase (rxn15490_c), EC 3.5.1.6
   3-Ureidoisobutyrate + H2O + 2 H+ => L-3-Amino-isobutyrate + CO2 + NH3  (cytosol)
   Genes: cfd:CFNIH1_18570 or rbn:RBXJA2T_00395

69. 2',3'-Cyclic UMP 3'-nucleotidohydrolase (rxn19341_c), EC 3.1.4.16
   2',3'-Cyclic UMP + H2O <=> 3'-UMP + H+  (cytosol)
   Genes: nmk:CHR53_23625 or cie:AN232_01465

70. 3'-nucleotidase (3'-UMP) (rxn17767_c), EC 3.1.3.6
   H2O + 3'-UMP => Phosphate + Uridine  (cytosol)
   Genes: nmk:CHR53_23625 or cie:AN232_01465

71. 2',3'-Cyclic CMP 3'-nucleotidohydrolase (rxn19340_c), EC 3.1.4.16
   2',3'-Cyclic CMP + H2O <=> 3'-CMP + H+  (cytosol)
   Genes: nmk:CHR53_23625 or cie:AN232_01465

72. 3'-nucleotidase (3'-cMP) (rxn17766_c), EC 3.1.3.6
   H2O + 3'-CMP => Phosphate + Cytidine  (cytosol)
   Genes: nmk:CHR53_23625 or cie:AN232_01465

73. Cytidylate Kinase (rxn27766_c), EC 2.7.4.14, 2.7.4.25
   ATP + CMP + H+ <=> ADP + CDP  (cytosol)
   Genes: cfd:CFNIH1_14575

74. (Z)-3-ureidoacrylate-peracid amidohydrolase (rxn16794_c), EC 3.5.1.-, 3.5.1.110
   (2Z)-3-(carbamoylamino)prop-2-eneperoxoic acid + H2O <=> (2Z)-3-aminoprop-2-eneperoxoic acid + H+ + Carbamate  (cytosol)
   Genes: amc:MADE_000001022905

75. Ureidoacrylate Amidohydrolase (rxn16826_c), EC 3.5.1.110
   (2Z)-3-(carbamoylamino)prop-2-enoate + H2O => (2Z)-3-aminoprop-2-enoate + H+ + Carbamate  (cytosol)
   Genes: amc:MADE_000001022905

76. ODCase (rxn38244_c), EC 4.1.1.23
   H+ + Orotidylic acid => CO2 + UMP  (cytosol)
   Genes: mmyr:MXMO3_00261 or cie:AN232_16990

77. Cytidine-5'-Monophosphate Phosphoribohydrolase (rxn15049_c), EC 3.2.2.10
   H2O + CMP <=> Cytosine + alpha-D-Ribose 5-phosphate  (cytosol)
   Genes: cfd:CFNIH1_00915

78. Cytosine aminohydrolase (rxn00717_c), EC 3.5.4.1
   Cytosine + H2O + H+ => Uracil + NH3  (cytosol)
   Genes: cfd:CFNIH1_03320 or hadh:FRZ61_25300